Cell cycle - Caulobacter - Lichenicola cladoniae
KEGG pathway lck04112
Organism: Lichenicola cladoniae (Prokaryotes > Bacteria > Alphaproteobacteria > Lichenicola)
Derived from the reference map by orthology, which does not show that the pathway is active here.
Class: Cellular Processes > Cell growth and death

Cell cycle progression of Caulobacter crescentus is implemented by an elaborate transcriptional regulatory network. During the life cycle, Caulobacter divides asymmetrically producing two distinct cell types with specialized development programs. The sessile stalked cell immediately initiates a new round of division cycle, whereas the motile swarmer cell remains in the G1 phase for a defined interval before differentiating into the stalked cell and entering into the S phase. The division process is centered around three master regulator proteins, DnaA, GcrA, and CtrA. DnaA and GcrA together drive the synthesis of proteins needed to complete DNA replication. CtrA controls the transcription of a diverse group of genes, which are required for essential morphological, metabolic, and cell cycle events.

## Interactions and regulation (reference wiring, genes placed by orthology)
dnaA induces expression of HN018_14945 [dnaB] group (HN018_14945 [dnaB], HN018_22155 [dnaB], HN018_24090 [dnaB], HN018_26040 [dnaB], HN018_27530 [dnaB]).
lon inhibits HN018_05450 [ccrM].
The complex of clpP/HN018_08630 [clpP] + clpX inhibits HN018_00405 [ctrA]/HN018_04490 [ctrA].
The complex of clpP/HN018_08630 [clpP] + clpX inhibits HN018_26920 [cpdR].
HN018_00405 [ctrA]/HN018_04490 [ctrA] induces expression of HN018_14085 [ftsQ], ftsZ, ftsA, HN018_14060 [ftsW], murG, HN018_05450 [ccrM] and HN018_02270 [flp]/HN018_04465 [flp]/HN018_04470 [flp].

## Genes
lon (HN018_11195): endopeptidase La [K01338; EC 3.4.21.53]
HN018_08630: ATP-dependent Clp protease proteolytic subunit [K01358; EC 3.4.21.92]
clpP (HN018_11205): ATP-dependent Clp endopeptidase proteolytic subunit ClpP [K01358; EC 3.4.21.92]
dnaA (HN018_09105): chromosomal replication initiator protein DnaA [K02313]
HN018_14945: replicative DNA helicase [K02314; EC 5.6.2.3]
HN018_22155: AAA family ATPase [K02314; EC 5.6.2.3]
HN018_24090: AAA family ATPase [K02314; EC 5.6.2.3]
HN018_26040: AAA family ATPase [K02314; EC 5.6.2.3]
HN018_27530: AAA family ATPase [K02314; EC 5.6.2.3]
murG (HN018_14065): undecaprenyldiphospho-muramoylpentapeptide beta-N-acetylglucosaminyltransferase [K02563; EC 2.4.1.227]
HN018_02270: Flp family type IVb pilin [K02651]
HN018_04465: Flp family type IVb pilin [K02651]
HN018_04470: Flp family type IVb pilin [K02651]
ftsZ (HN018_14095): cell division protein FtsZ [K03531]
clpX (HN018_11200): ATP-dependent Clp protease ATP-binding subunit ClpX [K03544]
HN018_14060: cell division protein FtsW [K03588; EC 2.4.99.28]
HN018_14085: FtsQ-type POTRA domain-containing protein [K03589]
ftsA (HN018_14090): cell division protein FtsA [K03590]
rseP (HN018_09905): RIP metalloprotease RseP [K11749; EC 3.4.24.-]
HN018_05450: site-specific DNA-methyltransferase [K13581; EC 2.1.1.72]
HN018_00405: response regulator transcription factor [K13584]
HN018_04490: response regulator transcription factor [K13584]
HN018_26920: response regulator [K13589]
